Fatty acid biosynthesis - Brasilonema sennae
KEGG pathway bsen00061
Organism: Brasilonema sennae (Prokaryotes > Bacteria > Cyanobacteriota > Brasilonema)
The steps and any description are KEGG's general ones. This genome's genes are matched to them by orthology.
Only part of this genome's gene assignments is listed here.
Class: Metabolism > Lipid metabolism

Fatty acid biosynthesis, elongation (module M00083, complete in this genome):
1. Acetyl-[acyl-carrier protein] + Malonyl-[acyl-carrier protein] => Acetoacetyl-[acp]. Reaction R04355.
2. Acetoacetyl-[acp] <=> (3R)-3-Hydroxybutanoyl-[acyl-carrier protein]. (3R)-3-Hydroxybutanoyl-[acyl-carrier protein] + NADP+ <=> Acetoacetyl-[acp] + NADPH + H+ (R04533, EC 1.1.1.100). Catalysed by 3-oxoacyl-[acyl-carrier protein] reductase: DP114_31000.
3. (3R)-3-Hydroxybutanoyl-[acyl-carrier protein] <=> But-2-enoyl-[acyl-carrier protein]. (3R)-3-Hydroxybutanoyl-[acyl-carrier protein] <=> But-2-enoyl-[acyl-carrier protein] + H2O (R04428, EC 4.2.1.59). Catalysed by 3-hydroxyacyl-[acyl-carrier-protein] dehydratase: fabZ (DP114_15065).
4. But-2-enoyl-[acyl-carrier protein] <=> Butyryl-[acp]. Butyryl-[acp] + NAD+ <=> But-2-enoyl-[acyl-carrier protein] + NADH + H+ (R04429, EC 1.3.1.9). Catalysed by enoyl-[acyl-carrier protein] reductase I: DP114_24075. Alternatively: Butyryl-[acp] + NADP+ <=> But-2-enoyl-[acyl-carrier protein] + NADPH + H+ (R04430, EC 1.3.1.10). Catalysed by enoyl-[acyl-carrier protein] reductase I: DP114_24075.
5. Butyryl-[acp] + Malonyl-[acyl-carrier protein] => 3-Oxohexanoyl-[acp]. Reaction R04952.
6. 3-Oxohexanoyl-[acp] <=> (3R)-3-Hydroxyhexanoyl-[acyl-carrier protein]. (3R)-3-Hydroxyhexanoyl-[acyl-carrier protein] + NADP+ <=> 3-Oxohexanoyl-[acp] + NADPH + H+ (R04953, EC 1.1.1.100). Catalysed by 3-oxoacyl-[acyl-carrier protein] reductase: DP114_31000.
7. (3R)-3-Hydroxyhexanoyl-[acyl-carrier protein] <=> trans-Hex-2-enoyl-[acp]. (3R)-3-Hydroxyhexanoyl-[acyl-carrier protein] <=> trans-Hex-2-enoyl-[acp] + H2O (R04954, EC 4.2.1.59). Catalysed by 3-hydroxyacyl-[acyl-carrier-protein] dehydratase: fabZ.
8. trans-Hex-2-enoyl-[acp] <=> Hexanoyl-[acp]. Hexanoyl-[acp] + NAD+ <=> trans-Hex-2-enoyl-[acp] + NADH + H+ (R04955, EC 1.3.1.9). Catalysed by enoyl-[acyl-carrier protein] reductase I: DP114_24075. Alternatively: Hexanoyl-[acp] + NADP+ <=> trans-Hex-2-enoyl-[acp] + NADPH + H+ (R04956, EC 1.3.1.10). Catalysed by enoyl-[acyl-carrier protein] reductase I: DP114_24075.
9. Hexanoyl-[acp] + Malonyl-[acyl-carrier protein] => 3-Oxooctanoyl-[acp]. Reaction R04957.
10. 3-Oxooctanoyl-[acp] <=> (3R)-3-Hydroxyoctanoyl-[acyl-carrier protein]. (3R)-3-Hydroxyoctanoyl-[acyl-carrier protein] + NADP+ <=> 3-Oxooctanoyl-[acp] + NADPH + H+ (R04536, EC 1.1.1.100). Catalysed by 3-oxoacyl-[acyl-carrier protein] reductase: DP114_31000.
11. (3R)-3-Hydroxyoctanoyl-[acyl-carrier protein] <=> trans-Oct-2-enoyl-[acp]. (3R)-3-Hydroxyoctanoyl-[acyl-carrier protein] <=> trans-Oct-2-enoyl-[acp] + H2O (R04537, EC 4.2.1.59). Catalysed by 3-hydroxyacyl-[acyl-carrier-protein] dehydratase: fabZ.
12. trans-Oct-2-enoyl-[acp] <=> Octanoyl-[acp]. Octanoyl-[acp] + NAD+ <=> trans-Oct-2-enoyl-[acp] + NADH + H+ (R04958, EC 1.3.1.9). Catalysed by enoyl-[acyl-carrier protein] reductase I: DP114_24075. Alternatively: Octanoyl-[acp] + NADP+ <=> trans-Oct-2-enoyl-[acp] + NADPH + H+ (R04959, EC 1.3.1.10). Catalysed by enoyl-[acyl-carrier protein] reductase I: DP114_24075.
13. Octanoyl-[acp] + Malonyl-[acyl-carrier protein] => 3-Oxodecanoyl-[acp]. Reaction R04960.
14. 3-Oxodecanoyl-[acp] <=> (3R)-3-Hydroxydecanoyl-[acyl-carrier protein]. (3R)-3-Hydroxydecanoyl-[acyl-carrier protein] + NADP+ <=> 3-Oxodecanoyl-[acp] + NADPH (R04534, EC 1.1.1.100). Catalysed by 3-oxoacyl-[acyl-carrier protein] reductase: DP114_31000.
15. (3R)-3-Hydroxydecanoyl-[acyl-carrier protein] <=> trans-Dec-2-enoyl-[acp]. (3R)-3-Hydroxydecanoyl-[acyl-carrier protein] <=> trans-Dec-2-enoyl-[acp] + H2O (R04535, EC 4.2.1.59). Catalysed by 3-hydroxyacyl-[acyl-carrier-protein] dehydratase: fabZ.
16. trans-Dec-2-enoyl-[acp] <=> Decanoyl-[acp]. Decanoyl-[acp] + NAD+ <=> trans-Dec-2-enoyl-[acp] + NADH + H+ (R04961, EC 1.3.1.9). Catalysed by enoyl-[acyl-carrier protein] reductase I: DP114_24075. Alternatively: Decanoyl-[acp] + NADP+ <=> trans-Dec-2-enoyl-[acp] + NADPH + H+ (R04962, EC 1.3.1.10). Catalysed by enoyl-[acyl-carrier protein] reductase I: DP114_24075.
17. Decanoyl-[acp] + Malonyl-[acyl-carrier protein] => 3-Oxododecanoyl-[acp]. Reaction R04963.
18. 3-Oxododecanoyl-[acp] <=> (3R)-3-Hydroxydodecanoyl-[acyl-carrier protein]. (3R)-3-Hydroxydodecanoyl-[acyl-carrier protein] + NADP+ <=> 3-Oxododecanoyl-[acp] + NADPH + H+ (R04964, EC 1.1.1.100). Catalysed by 3-oxoacyl-[acyl-carrier protein] reductase: DP114_31000.
19. (3R)-3-Hydroxydodecanoyl-[acyl-carrier protein] <=> trans-Dodec-2-enoyl-[acp]. (3R)-3-Hydroxydodecanoyl-[acyl-carrier protein] <=> trans-Dodec-2-enoyl-[acp] + H2O (R04965, EC 4.2.1.59). Catalysed by 3-hydroxyacyl-[acyl-carrier-protein] dehydratase: fabZ.
20. trans-Dodec-2-enoyl-[acp] <=> Dodecanoyl-[acyl-carrier protein]. Dodecanoyl-[acyl-carrier protein] + NAD+ <=> trans-Dodec-2-enoyl-[acp] + NADH + H+ (R04724, EC 1.3.1.9). Catalysed by enoyl-[acyl-carrier protein] reductase I: DP114_24075. Alternatively: Dodecanoyl-[acyl-carrier protein] + NADP+ <=> trans-Dodec-2-enoyl-[acp] + NADPH + H+ (R04725, EC 1.3.1.10). Catalysed by enoyl-[acyl-carrier protein] reductase I: DP114_24075.
21. Dodecanoyl-[acyl-carrier protein] + Malonyl-[acyl-carrier protein] => 3-Oxotetradecanoyl-[acp]. Reaction R04726.
22. 3-Oxotetradecanoyl-[acp] <=> (3R)-3-Hydroxytetradecanoyl-[acyl-carrier protein]. (3R)-3-Hydroxytetradecanoyl-[acyl-carrier protein] + NADP+ <=> 3-Oxotetradecanoyl-[acp] + NADPH + H+ (R04566, EC 1.1.1.100). Catalysed by 3-oxoacyl-[acyl-carrier protein] reductase: DP114_31000.
23. (3R)-3-Hydroxytetradecanoyl-[acyl-carrier protein] <=> trans-Tetradec-2-enoyl-[acp]. (3R)-3-Hydroxytetradecanoyl-[acyl-carrier protein] <=> trans-Tetradec-2-enoyl-[acp] + H2O (R04568, EC 4.2.1.59). Catalysed by 3-hydroxyacyl-[acyl-carrier-protein] dehydratase: fabZ.
24. trans-Tetradec-2-enoyl-[acp] <=> Tetradecanoyl-[acp]. Tetradecanoyl-[acp] + NAD+ <=> trans-Tetradec-2-enoyl-[acp] + NADH + H+ (R04966, EC 1.3.1.9). Catalysed by enoyl-[acyl-carrier protein] reductase I: DP114_24075. Alternatively: Tetradecanoyl-[acp] + NADP+ <=> trans-Tetradec-2-enoyl-[acp] + NADPH + H+ (R04967, EC 1.3.1.10). Catalysed by enoyl-[acyl-carrier protein] reductase I: DP114_24075.
25. Tetradecanoyl-[acp] + Malonyl-[acyl-carrier protein] => 3-Oxohexadecanoyl-[acp]. Reaction R04968.
26. 3-Oxohexadecanoyl-[acp] <=> (3R)-3-Hydroxypalmitoyl-[acyl-carrier protein]. (3R)-3-Hydroxypalmitoyl-[acyl-carrier protein] + NADP+ <=> 3-Oxohexadecanoyl-[acp] + NADPH + H+ (R04543, EC 1.1.1.100). Catalysed by 3-oxoacyl-[acyl-carrier protein] reductase: DP114_31000.
27. (3R)-3-Hydroxypalmitoyl-[acyl-carrier protein] <=> trans-Hexadec-2-enoyl-[acp]. (3R)-3-Hydroxypalmitoyl-[acyl-carrier protein] <=> trans-Hexadec-2-enoyl-[acp] + H2O (R04544, EC 4.2.1.59). Catalysed by 3-hydroxyacyl-[acyl-carrier-protein] dehydratase: fabZ.
28. trans-Hexadec-2-enoyl-[acp] <=> Hexadecanoyl-[acp]. Hexadecanoyl-[acp] + NAD+ <=> trans-Hexadec-2-enoyl-[acp] + NADH + H+ (R04969, EC 1.3.1.9). Catalysed by enoyl-[acyl-carrier protein] reductase I: DP114_24075. Alternatively: Hexadecanoyl-[acp] + NADP+ <=> trans-Hexadec-2-enoyl-[acp] + NADPH + H+ (R04970, EC 1.3.1.10). Catalysed by enoyl-[acyl-carrier protein] reductase I: DP114_24075.

Further reactions:
- Acetyl-CoA <=> Malonyl-CoA. ATP + Acetyl-CoA + HCO3- <=> ADP + Orthophosphate + Malonyl-CoA (R00742, EC 6.4.1.2). Catalysed by acetyl-CoA carboxylase, biotin carboxylase subunit: accC (DP114_07395).
- Malonyl-CoA => Malonyl-[acyl-carrier protein]. Malonyl-CoA + Acyl-carrier protein <=> CoA + Malonyl-[acyl-carrier protein] (R01626, EC 2.3.1.39). Catalysed by [acyl-carrier-protein] S-malonyltransferase: fabD (DP114_28355).
- 3-Oxoacyl-[acyl-carrier protein] <=> (3R)-3-Hydroxyacyl-[acyl-carrier protein]. (3R)-3-Hydroxyacyl-[acyl-carrier protein] + NADP+ <=> 3-Oxoacyl-[acyl-carrier protein] + NADPH + H+ (R02767, EC 1.1.1.100). Catalysed by 3-oxoacyl-[acyl-carrier protein] reductase: DP114_31000.
- (3R)-3-Hydroxyacyl-[acyl-carrier protein] <=> trans-2,3-Dehydroacyl-[acyl-carrier protein]. (3R)-3-Hydroxyacyl-[acyl-carrier protein] <=> trans-2,3-Dehydroacyl-[acyl-carrier protein] + H2O (R10208, EC 4.2.1.59). Catalysed by 3-hydroxyacyl-[acyl-carrier-protein] dehydratase: fabZ.
- trans-2,3-Dehydroacyl-[acyl-carrier protein] <=> Acyl-[acyl-carrier protein]. Acyl-[acyl-carrier protein] + NAD+ <=> trans-2,3-Dehydroacyl-[acyl-carrier protein] + NADH + H+ (R01403, EC 1.3.1.9). Catalysed by enoyl-[acyl-carrier protein] reductase I: DP114_24075.
- trans-2,3-Dehydroacyl-[acyl-carrier protein] <=> Acyl-[acyl-carrier protein]. Acyl-[acyl-carrier protein] + NADP+ <=> trans-2,3-Dehydroacyl-[acyl-carrier protein] + NADPH + H+ (R01404, EC 1.3.1.10). Catalysed by enoyl-[acyl-carrier protein] reductase I: DP114_24075.
- 3-Oxostearoyl-[acp] <=> (3R)-3-Hydroxyoctadecanoyl-[acyl-carrier protein]. 3-Oxostearoyl-[acp] + NADPH + H+ <=> (3R)-3-Hydroxyoctadecanoyl-[acyl-carrier protein] + NADP+ (R07763, EC 1.1.1.100). Catalysed by 3-oxoacyl-[acyl-carrier protein] reductase: DP114_31000.
- (3R)-3-Hydroxyoctadecanoyl-[acyl-carrier protein] <=> (2E)-Octadecenoyl-[acp]. (3R)-3-Hydroxyoctadecanoyl-[acyl-carrier protein] <=> (2E)-Octadecenoyl-[acp] + H2O (R07764, EC 2.3.1.-, 4.2.1.-). Catalysed by 3-hydroxyacyl-[acyl-carrier-protein] dehydratase: fabZ.
- (2E)-Octadecenoyl-[acp] <=> Octadecanoyl-[acyl-carrier protein]. (2E)-Octadecenoyl-[acp] + NADH + H+ <=> Octadecanoyl-[acyl-carrier protein] + NAD+ (R07765, EC 1.3.1.9). Catalysed by enoyl-[acyl-carrier protein] reductase I: DP114_24075.

Modules complete in this genome:
- Fatty acid biosynthesis, elongation (M00083)
